Glycine biosynthesis in Nocardia amikacinitolerans

Class: Amino-acid biosynthesis. Proteins placed by automatic annotation (unreviewed entries).

Sub-pathway: glycine from L-serine
Step 1 of 1: glycine hydroxymethyltransferase (EC 2.1.2.1). Genes: glyA (SAMN04244553_1088, A0A285KYN5), glyA (SAMN04244553_2426, A0A285L7I2)
  (6R)-5,10-methylene-5,6,7,8-tetrahydrofolate + glycine + H2O = (6S)-5,6,7,8-tetrahydrofolate + L-serine [RHEA:15481]
